Organism: Carpinus fangiana
Source: MapMan bin assignment (PLAZA 5.0)

Genes assigned to this bin (2):
- Cfa004975
- Cfa023312

MapMan bin: Protein homeostasis > ubiquitin-proteasome system > membrane-associated protein degradation > ER-associated protein degradation (ERAD) > substrate processing > ubiquitin-binding adaptor (UFD3)
Identifier: 19.2.4.2.3.2
Parent bin: Protein homeostasis > ubiquitin-proteasome system > membrane-associated protein degradation > ER-associated protein degradation (ERAD) > substrate processing
